# Cell wall organisation > pectin > modification and degradation > polygalacturonase activities > non-catalytic polygalacturonase regulator

Organism: Cenchrus purpureus
Source: MapMan bin assignment (PLAZA 5.0)

Genes assigned to this bin (3):
- GWHGAORA002351
- GWHGAORA008451
- GWHGAORA008473

Identifier: 21.3.5.1.4
Parent bin: Cell wall organisation > pectin > modification and degradation > polygalacturonase activities
